Organism: Natribaculum luteum IBRC-M 10912, genome GCF_023008545.1 (Euryarchaeota); 11 of 12 orthologous groups of one pathway present.

- MetL1, Aspartate kinase (COG0527; EC 2.7.2.4): MU558_RS07075 (WP_246973380.1, 392 aa)
- Asd, Aspartate-semialdehyde dehydrogenase (COG0136; EC 1.2.1.11): MU558_RS14105 (WP_246967272.1, 344 aa)
- DapA, 4-hydroxy-tetrahydrodipicolinate synthase (COG0329; EC 4.3.3.7): MU558_RS05045 (WP_246972500.1, 289 aa), MU558_RS10845 (WP_246966290.1, 307 aa), MU558_RS14240 (WP_246967374.1, 303 aa), MU558_RS19735 (WP_265781607.1, 301 aa)
- DapB, 4-hydroxy-tetrahydrodipicolinate reductase (COG0289; EC 1.17.1.8): MU558_RS10840 (WP_246966289.1, 255 aa)
- DapD, Tetrahydrodipicolinate N-succinyltransferase (COG2171; EC 2.3.1.117): MU558_RS10835 (WP_246966288.1, 277 aa)
- AbgB, N-acetyldiaminopimelate deacetylase (COG1473; EC 3.5.1.47): MU558_RS02220 (WP_246971599.1, 426 aa), MU558_RS02250 (WP_246971605.1, 432 aa), MU558_RS10930 (WP_246966306.1, 429 aa)
- DapF, Diaminopimelate epimerase (COG0253; EC 5.1.1.7): MU558_RS10825 (WP_246966286.1, 276 aa)
- LysA, Diaminopimelate decarboxylase (COG0019; EC 4.1.1.20): MU558_RS10830 (WP_246966287.1, 443 aa)
- LysX, LysW-2-aminoadipate ligase (COG0189; EC 6.3.2.43): MU558_RS05355 (WP_246972613.1, 293 aa), MU558_RS07770 (WP_246973792.1, 290 aa), MU558_RS18485 (WP_246970605.1, 447 aa)
- Lys2b, 2-aminoadipate reductase (COG3320; EC 1.2.1.31): MU558_RS06480 (WP_246973073.1, 359 aa)
- Saccharopine reductase, EC 1.5.1.10 (COG1748): MU558_RS20595 (WP_246976625.1, 384 aa)
Not found in this genome: ARO8 (COG1167)

Pathway or system: Lysine biosynthesis.
